Glycine biosynthesis in Methanocella paludicola SANAE

Class: Amino-acid biosynthesis. Proteins placed by automatic annotation (unreviewed entries).

Sub-pathway: glycine from L-serine
Step 1 of 1: glycine hydroxymethyltransferase (EC 2.1.2.1). Genes: glyA (MCP_0294, D1YV94)
  (6R)-5,10-methylene-5,6,7,8-tetrahydrofolate + glycine + H2O = (6S)-5,6,7,8-tetrahydrofolate + L-serine [RHEA:15481]
